PPAR signaling pathway - Chelonia mydas (green sea turtle)
KEGG pathway cmy03320
Organism: Chelonia mydas (green sea turtle) (Eukaryotes > Animals > Reptiles > Testudines)
The steps and any description are KEGG's general ones. This genome's genes are matched to them by orthology.
Class: Organismal Systems > Endocrine system

Interactions and regulation (reference wiring, genes placed by orthology):
- Leukotriene B4/8(S)-HETE activates PPARA by phosphorylation.
- 9-cis-Retinoic acid activates RXRA/RXRB/RXRG by phosphorylation.
- The complex of PPARA + RXRA/RXRB/RXRG induces expression of HMGCS1/HMGCS2, APOA1, APOA2, APOC3, APOA5, PLTP, ME1/ME3, SCD5/102931358 [SCD]/102936002 [SCD], 102933275 [FADS2], 102939127 [CYP7A1], 102934823 [CYP8B1], NR1H3, DBI/102933180 [DBI], FABP1, SLC27A1/SLC27A4, LPL, ACSL1 group (ACSL1, ACSL5, ACSL6, ACSL4, ACSL3, ACSBG2, ACSBG1), EHHADH, ACAA1, SCP2, ACOX1/ACOX3/ACOX2, CPT1A/CPT1B, CPT2/102948102 [CPT2], ACADM and ANGPTL4.
- The complex of PPARD + RXRA/RXRB/RXRG induces expression of FABP3, CPT1A/CPT1B, ACADL, LPL, ACOX1/ACOX3/ACOX2, ANGPTL4, ILK, PDPK1 and UBB/UBC.
- 9(S)-HODE/13(S)-HODE activates PPARG by phosphorylation.
- The complex of PPARG + RXRA/RXRB/RXRG induces expression of SCD5/102931358 [SCD]/102936002 [SCD], NR1H3, 102937044 [CYP27A1], SLC27A1/SLC27A4, CD36, LPL, ACSL1 group, CPT1A/CPT1B, ANGPTL4, PLIN1/PLIN2, 102941277 [ADIPOQ], SORBS1, 114018917 [MMP1], PCK1/PCK2, 102937883 [AQP7] and GK.

Genes:
- ME1 (102934615): NADP-dependent malic enzyme [K00029; EC 1.1.1.40]
- ME3 (102938320): NADP-dependent malic enzyme, mitochondrial isoform X1 [K00029; EC 1.1.1.40]
- ACOX1 (102942495): peroxisomal acyl-coenzyme A oxidase 1 isoform X1 [K00232; EC 1.3.3.6]
- ACOX3 (102945590): peroxisomal acyl-coenzyme A oxidase 3 isoform X1 [K00232; EC 1.3.3.6]
- ACADM (102940018): medium-chain specific acyl-CoA dehydrogenase, mitochondrial isoform X1 [K00249; EC 1.3.8.7]
- ACADL (102941001): long-chain specific acyl-CoA dehydrogenase, mitochondrial isoform X1 [K00255; EC 1.3.8.8]
- 102937044: sterol 26-hydroxylase, mitochondrial isoform X2 [K00488; EC 1.14.15.15]
- 102939127: cytochrome P450 7A1 [K00489; EC 1.14.14.23]
- 102931358: acyl-CoA desaturase [K00507; EC 1.14.19.1]
- 102936002: acyl-CoA desaturase isoform X1 [K00507; EC 1.14.19.1]
- SCD5 (102942252): stearoyl-CoA desaturase 5 [K00507; EC 1.14.19.1]
- GK (102931994): glycerol kinase isoform X2 [K00864; EC 2.7.1.30]
- LPL (102941095): lipoprotein lipase isoform X1 [K01059; EC 3.1.1.34]
- 114018917: interstitial collagenase [K01388; EC 3.4.24.7]
- PCK1 (102934020): phosphoenolpyruvate carboxykinase, cytosolic [GTP] [K01596; EC 4.1.1.32]
- PCK2 (102943510): phosphoenolpyruvate carboxykinase [GTP], mitochondrial [K01596; EC 4.1.1.32]
- HMGCS1 (102936019): hydroxymethylglutaryl-CoA synthase, cytoplasmic isoform X4 [K01641; EC 2.3.3.10]
- HMGCS2 (102939210): hydroxymethylglutaryl-CoA synthase, mitochondrial [K01641; EC 2.3.3.10]
- ACSL1 (102931044): long-chain-fatty-acid--CoA ligase 1 isoform X1 [K01897; EC 6.2.1.3]
- ACSL5 (102932722): long-chain-fatty-acid--CoA ligase 5 [K01897; EC 6.2.1.3]
- ACSL6 (102933997): long-chain-fatty-acid--CoA ligase 6 isoform X4 [K01897; EC 6.2.1.3]
- ACSL4 (102943277): long-chain-fatty-acid--CoA ligase 4 isoform X2 [K01897; EC 6.2.1.3]
- ACSL3 (102945945): long-chain-fatty-acid--CoA ligase 3 isoform X5 [K01897; EC 6.2.1.3]
- PPARD (102943431): peroxisome proliferator-activated receptor delta [K04504]
- SORBS1 (102941012): sorbin and SH3 domain containing protein 1 [K06086]
- CD36 (102930209): platelet glycoprotein 4 isoform X2 [K06259]
- ILK (102931035): integrin-linked protein kinase isoform X1 [K06272; EC 2.7.11.1]
- PDPK1 (102946336): 3-phosphoinositide-dependent protein kinase 1 isoform X1 [K06276; EC 2.7.11.1]
- PPARA (102943186): peroxisome proliferator-activated receptor alpha [K07294]
- 102941277: adiponectin [K07296]
- 102934823: 5-beta-cholestane-3-alpha,7-alpha-diol 12-alpha-hydroxylase [K07431; EC 1.14.14.139]
- ACAA1 (102932084): 3-ketoacyl-CoA thiolase, peroxisomal isoform X1 [K07513; EC 2.3.1.16]
- EHHADH (102939101): peroxisomal bifunctional enzyme [K07514; EC 4.2.1.17, 1.1.1.35, 5.3.3.8]
- RXRA (102934777): retinoid X receptor alpha [K08524]
- RXRB (102930075): retinoid X receptor beta [K08525]
- RXRG (102934407): retinoid X receptor gamma [K08526]
- PPARG (102947653): peroxisome proliferator-activated receptor gamma [K08530]
- NR1H3 (102941155): liver X receptor alpha [K08536]
- SLC27A1 (102944091): long-chain fatty acid transport protein 1 [K08745; EC 6.2.1.-]
- SLC27A4 (102944373): long-chain fatty acid transport protein 4 isoform X2 [K08745; EC 6.2.1.-]
- SLC27A2 (102929566): very long-chain acyl-CoA synthetase [K08746; EC 6.2.1.-, 6.2.1.3]
- SLC27A5 (102943144): bile acyl-CoA synthetase isoform X1 [K08746; EC 6.2.1.-, 6.2.1.3]
- SLC27A6 (102939714): long-chain fatty acid transport protein 6 isoform X1 [K08749]
- FABP1 (102936289): fatty acid-binding protein 1, liver [K08750]
- FABP2 (102929884): fatty acid-binding protein 2, intestinal [K08751]
- FABP3 (102938203): fatty acid-binding protein, heart [K08752]
- 102945018: fatty acid-binding protein 5, epidermal [K08754]
- FABP6 (102934323): fatty acid-binding protein 6, ileal (gastrotropin) [K08755]
- FABP7 (102940400): fatty acid-binding protein 7, brain [K08756]
- APOA1 (102943713): apolipoprotein A-I [K08757]
- APOA2 (102935417): apolipoprotein A-II [K08758]
- APOC3 (102930208): apolipoprotein C-III [K08759]
- PLTP (102945900): phospholipid transfer protein [K08761]
- 102933180: diazepam-binding inhibitor (GABA receptor modulator, acyl-CoA-binding protein) [K08762]
- DBI (102944953): diazepam-binding inhibitor (GABA receptor modulator, acyl-CoA-binding protein) [K08762]
- SCP2 (102931842): sterol carrier protein 2 isoform X2 [K08764; EC 2.3.1.176]
- CPT1A (102943921): carnitine O-palmitoyltransferase 1, liver isoform isoform X1 [K08765; EC 2.3.1.21]
- CPT2 (102932067): carnitine O-palmitoyltransferase 2, mitochondrial isoform X4 [K08766; EC 2.3.1.21]
- 102948102: carnitine O-palmitoyltransferase 2, mitochondrial-like isoform X1 [K08766; EC 2.3.1.21]
- ANGPTL4 (102939569): angiopoietin-related protein 4 [K08767]
- PLIN1 (122461302): perilipin-1 [K08768]
- UBB (102935450): polyubiquitin-B [K08770]
- UBC (102943521): ubiquitin B/C [K08770]
- 102937883: aquaporin-7 [K08771]
- APOA5 (102944154): apolipoprotein A-V [K09025]
- ACOX2 (102935400): peroxisomal acyl-coenzyme A oxidase 2 [K10214; EC 1.17.99.3]
- 102933275: acyl-CoA 6-desaturase [K10226; EC 1.14.19.3]
- ACSBG2 (102935821): long-chain-fatty-acid--CoA ligase ACSBG2 isoform X1 [K15013; EC 6.2.1.3]
- ACSBG1 (102946949): LOW QUALITY PROTEIN: long-chain-fatty-acid--CoA ligase ACSBG1 [K15013; EC 6.2.1.3]
- PLIN2 (102938760): perilipin-2 isoform X1 [K17284]
- CPT1B (102941741): LOW QUALITY PROTEIN: carnitine O-palmitoyltransferase 1, muscle isoform [K19523; EC 2.3.1.21]
